L-methionine biosynthesis via de novo pathway in Pseudomonas xionganensis

Class: Amino-acid biosynthesis. Proteins placed by automatic annotation (unreviewed entries).

Sub-pathway: L-homoserine from L-aspartate
Step 1 of 3: aspartate kinase (EC 2.7.2.4). Genes: GJV18_13505 (A0A6I4KUJ1)
  L-aspartate + ATP = 4-phospho-L-aspartate + ADP [RHEA:23776]
Step 2 of 3: aspartate-semialdehyde dehydrogenase (EC 1.2.1.11). Genes: asd (GJV18_18380, A0A6I4KYX2)
  L-aspartate 4-semialdehyde + phosphate + NADP(+) = 4-phospho-L-aspartate + NADPH + H(+) [RHEA:24284]
Step 3 of 3: homoserine dehydrogenase (EC 1.1.1.3). Genes: GJV18_07620 (A0A6I4KZM1)
  L-homoserine + NAD(+) = L-aspartate 4-semialdehyde + NADH + H(+) [RHEA:15757]

Sub-pathway: O-succinyl-L-homoserine from L-homoserine
Step 1 of 1: homoserine O-succinyltransferase (EC 2.3.1.46). Genes: metXS (GJV18_03265, A0A6I4KNW0)
  L-homoserine + succinyl-CoA = O-succinyl-L-homoserine + CoA [RHEA:22008]

Sub-pathway: L-homocysteine from O-succinyl-L-homoserine
Step 1 of 1. Genes: metZ (GJV18_18335, A0A6I4KZT2)
  O-succinyl-L-homoserine + hydrogen sulfide = L-homocysteine + succinate [RHEA:27826]

Sub-pathway: L-methionine from L-homocysteine (MetE route)
Step 1 of 1: 5-methyltetrahydropteroyltriglutamate--homocysteine S-methyltransferase (EC 2.1.1.14). Genes: metE (GJV18_14010, A0A6I4KUS4)
  5-methyltetrahydropteroyltri-L-glutamate + L-homocysteine = tetrahydropteroyltri-L-glutamate + L-methionine [RHEA:21196]

Sub-pathway: L-methionine from L-homocysteine (MetH route)
Step 1 of 1: methionine synthase (EC 2.1.1.13). Genes: metH (GJV18_11455, A0A6I4L1U2)
  (6S)-5-methyl-5,6,7,8-tetrahydrofolate + L-homocysteine = (6S)-5,6,7,8-tetrahydrofolate + L-methionine [RHEA:11172]
